Photosynthesis > photophosphorylation > linear electron flow
Beta vulgaris, MapMan bin assignment (PLAZA 5.0)

Identifier: 1.1.5
Parent bin: Photosynthesis > photophosphorylation
Child terms with annotated genes: Photosynthesis > photophosphorylation > linear electron flow > ferredoxin electron carrier activities (6); Photosynthesis > photophosphorylation > linear electron flow > ferredoxin-NADP reductase (FNR) activity (3)

Photosynthesis > photophosphorylation > linear electron flow > ferredoxin electron carrier activities (6):
EL10Ac2g04781, EL10Ac3g06445, EL10Ac5g12142, EL10Ac7g15825, EL10Ac8g18446, EL10Ac8g18550

Photosynthesis > photophosphorylation > linear electron flow > ferredoxin-NADP reductase (FNR) activity (3):
EL10Ac9g21765 EL10Ac6g13399 EL10Ac1g00296
